Organism: Pomatostomus ruficeps. Proteins placed by automatic annotation (unreviewed entries).

Sub-pathway: dUMP from dCTP (dUTP route)
Step 2 of 2: dUTP diphosphatase (EC 3.6.1.23). Genes: Dut (POSRUF_R04718, A0A7L2TBP3)
  dUTP + H2O = dUMP + diphosphate + H(+) [RHEA:10248]

Pathway: dUMP biosynthesis (pyrimidine metabolism) in Pomatostomus ruficeps.
